Organism: Nonomuraea soli. Proteins placed by automatic annotation (unreviewed entries).

Sub-pathway: L-histidine from 5-phospho-alpha-D-ribose 1-diphosphate
Step 1 of 9: ATP phosphoribosyltransferase (EC 2.4.2.17). Genes: hisG (HNR30_007410, A0A7W0HUC7)
  1-(5-phospho-beta-D-ribosyl)-ATP + diphosphate = 5-phospho-alpha-D-ribose 1-diphosphate + ATP [RHEA:18473]
Step 2 of 9: phosphoribosyl-ATP diphosphatase (EC 3.6.1.31). Genes: hisE (HNR30_007409, A0A7W0HUB8)
  1-(5-phospho-beta-D-ribosyl)-ATP + H2O = 1-(5-phospho-beta-D-ribosyl)-5'-AMP + diphosphate + H(+) [RHEA:22828]
Step 3 of 9: phosphoribosyl-AMP cyclohydrolase (EC 3.5.4.19); phosphoribosyl-ATP diphosphatase (EC 3.6.1.31). Genes: hisI (HNR30_001104, A0A7W0CEX3)
  1-(5-phospho-beta-D-ribosyl)-5'-AMP + H2O = 1-(5-phospho-beta-D-ribosyl)-5-[(5-phospho-beta-D-ribosylamino)methylideneamino]imidazole-4-carboxamide [RHEA:20049]
  1-(5-phospho-beta-D-ribosyl)-ATP + H2O = 1-(5-phospho-beta-D-ribosyl)-5'-AMP + diphosphate + H(+) [RHEA:22828]
Step 4 of 9: 1-(5-phosphoribosyl)-5-[(5-phosphoribosylamino)methylideneamino]imidazole-4-carboxamide isomerase (EC 5.3.1.16). Genes: hisA (HNR30_001075, A0A7W0CEK6)
  1-(5-phospho-beta-D-ribosyl)-5-[(5-phospho-beta-D-ribosylamino)methylideneamino]imidazole-4-carboxamide = 5-[(5-phospho-1-deoxy-D-ribulos-1-ylimino)methylamino]-1-(5-phospho-beta-D-ribosyl)imidazole-4-carboxamide [RHEA:15469]
Step 5 of 9: imidazole glycerol-phosphate synthase (EC 4.3.2.10). Genes: hisF (HNR30_001077, A0A7W0CEW0)
  5-[(5-phospho-1-deoxy-D-ribulos-1-ylimino)methylamino]-1-(5-phospho-beta-D-ribosyl)imidazole-4-carboxamide + L-glutamine = D-erythro-1-(imidazol-4-yl)glycerol 3-phosphate + 5-amino-1-(5-phospho-beta-D-ribosyl)imidazole-4-carboxamide + L-glutamate + H(+) [RHEA:24793]
Step 5 of 9: imidazole glycerol-phosphate synthase (EC 4.3.2.10); glutaminase (EC 3.5.1.2). Genes: hisH (HNR30_001073, A0A7W0CEL1)
  5-[(5-phospho-1-deoxy-D-ribulos-1-ylimino)methylamino]-1-(5-phospho-beta-D-ribosyl)imidazole-4-carboxamide + L-glutamine = D-erythro-1-(imidazol-4-yl)glycerol 3-phosphate + 5-amino-1-(5-phospho-beta-D-ribosyl)imidazole-4-carboxamide + L-glutamate + H(+) [RHEA:24793]
  L-glutamine + H2O = L-glutamate + NH4(+) [RHEA:15889]
Step 6 of 9: imidazoleglycerol-phosphate dehydratase (EC 4.2.1.19). Genes: hisB (HNR30_001071, A0A7W0HNN4)
  D-erythro-1-(imidazol-4-yl)glycerol 3-phosphate = 3-(imidazol-4-yl)-2-oxopropyl phosphate + H2O [RHEA:11040]
Step 7 of 9: histidinol-phosphate transaminase (EC 2.6.1.9). Genes: hisC (HNR30_001070, A0A7W0HNE9)
  L-histidinol phosphate + 2-oxoglutarate = 3-(imidazol-4-yl)-2-oxopropyl phosphate + L-glutamate [RHEA:23744]
Step 8 of 9: histidinol-phosphatase (EC 3.1.3.15). Genes: HNR30_005654 (A0A7W0HSP6), HNR30_008403 (A0A7W0HVG4)
  L-histidinol phosphate + H2O = L-histidinol + phosphate [RHEA:14465]
Step 9 of 9: histidinol dehydrogenase (EC 1.1.1.23). Genes: hisD (HNR30_001069, A0A7W0HNF0)
  L-histidinol + 2 NAD(+) + H2O = L-histidine + 2 NADH + 3 H(+) [RHEA:20641]

Pathway: L-histidine biosynthesis (amino-acid biosynthesis) in Nonomuraea soli.
